Heme biosynthesis in Neochlamydia S13

Genome GCF_000648235.2 (Chlamydiota); 11 of 14 orthologous groups present.

- GlnS, Glutamyl-tRNA synthetase (COG0008; EC 6.1.1.17): TY21_RS06730 (WP_042242015.1, 505 aa)
  tRNA(Glu) + L-glutamate + ATP = L-glutamyl-tRNA(Glu) + AMP + diphosphate
- HemA, Glutamyl-tRNA reductase (COG0373; EC 1.2.1.70): TY21_RS09820 (WP_042239679.1, 342 aa)
  (S)-4-amino-5-oxopentanoate + tRNA(Glu) + NADP(+) = L-glutamyl-tRNA(Glu) + NADPH + H(+)
- HemL, Glutamate-1-semialdehyde aminotransferase (COG0001; EC 5.4.3.8): TY21_RS02590 (WP_042238971.1, 435 aa)
  (S)-4-amino-5-oxopentanoate = 5-aminolevulinate
- HemB, Delta-aminolevulinic acid dehydratase (porphobilinogen synthase) (COG0113; EC 4.2.1.24): TY21_RS00315 (WP_174232783.1, 341 aa)
  2 5-aminolevulinate = porphobilinogen + 2 H2O + H(+)
- HemC, Porphobilinogen deaminase (COG0181; EC 2.5.1.61): TY21_RS11055 (WP_158623045.1, 437 aa)
  4 porphobilinogen + H2O = hydroxymethylbilane + 4 NH4(+)
- HemD, Uroporphyrinogen-III synthase (COG1587; EC 4.2.1.75): TY21_RS11055 (WP_158623045.1, 437 aa)
  hydroxymethylbilane = uroporphyrinogen III + H2O
- HemE, Uroporphyrinogen-III decarboxylase (COG0407; EC 4.1.1.37): TY21_RS07445 (WP_232044347.1, 346 aa)
  uroporphyrinogen III + 4 H(+) = coproporphyrinogen III + 4 CO2
- HemF, Coproporphyrinogen III oxidase, oxygen-dependent (COG0408; EC 1.3.3.3): TY21_RS01180 (WP_042243995.1, 268 aa)
  coproporphyrinogen III + O2 + 2 H(+) = protoporphyrinogen IX + 2 CO2 + 2 H2O
- HemN, Coproporphyrinogen III oxidase, SAM-dependent (COG0635; EC 1.3.98.3): TY21_RS04730 (WP_042243875.1, 381 aa)
  coproporphyrinogen III + 2 S-adenosyl-L-methionine = protoporphyrinogen IX + 2 5'-deoxyadenosine + 2 L-methionine + 2 CO2
- HemY, Protoporphyrinogen IX oxidase (COG1232; EC 1.3.3.4): TY21_RS07440 (WP_052354615.1, 454 aa)
  protoporphyrinogen IX + 3 O2 = protoporphyrin IX + 3 H2O2
- HemH, Protoheme ferro-lyase (ferrochelatase) (COG0276; EC 4.99.1.1): TY21_RS09365 (WP_042239276.1, 343 aa)
Not found in this genome: FldA (COG0716), HemJ (COG1981), CysG2 (COG1648)
